Glycogen biosynthesis in Nyctiprogne leucopyga

Class: Glycan biosynthesis. Proteins placed by automatic annotation (unreviewed entries).

Member: glycogen(starch) synthase (EC 2.4.1.11). Genes: Gys2 (NYCLEU_R05939, A0A7L4BSW8)
  [(1->4)-alpha-D-glucosyl](n) + UDP-alpha-D-glucose = [(1->4)-alpha-D-glucosyl](n+1) + UDP + H(+) [RHEA:18549]
Member: UTP--glucose-1-phosphate uridylyltransferase (EC 2.7.7.9). Genes: Ugp2 (NYCLEU_R02428, A0A7L4C5T1)
  alpha-D-glucose 1-phosphate + UTP + H(+) = UDP-alpha-D-glucose + diphosphate [RHEA:19889]
